# Photosynthesis > photophosphorylation > photosystem II > photosynthetic acclimation > non-photochemical quenching (NPQ) > qE/qZ-type quenching > xanthophyll cycle

Organism: Spirodela polyrhiza
Source: MapMan bin assignment (MapMan store resource 545)

Photosynthesis > photophosphorylation > photosystem II > photosynthetic acclimation > non-photochemical quenching (NPQ) > qE/qZ-type quenching > xanthophyll cycle > violaxanthin de-epoxidase (VDE) (1):
spipo7g0045700

Photosynthesis > photophosphorylation > photosystem II > photosynthetic acclimation > non-photochemical quenching (NPQ) > qE/qZ-type quenching > xanthophyll cycle > zeaxanthin epoxidase (ZEP) (1):
- spipo4g0008800

Identifier: 1.1.1.5.3.1.2
Parent bin: Photosynthesis > photophosphorylation > photosystem II > photosynthetic acclimation > non-photochemical quenching (NPQ) > qE/qZ-type quenching
Child terms with annotated genes: Photosynthesis > photophosphorylation > photosystem II > photosynthetic acclimation > non-photochemical quenching (NPQ) > qE/qZ-type quenching > xanthophyll cycle > violaxanthin de-epoxidase (VDE) (1); Photosynthesis > photophosphorylation > photosystem II > photosynthetic acclimation > non-photochemical quenching (NPQ) > qE/qZ-type quenching > xanthophyll cycle > zeaxanthin epoxidase (ZEP) (1)
